XMP biosynthesis via de novo pathway in Shewanella woodyi ATCC 51908

Class: Purine metabolism. Proteins placed by automatic annotation (unreviewed entries).

Sub-pathway: XMP from IMP
Step 1 of 1: IMP dehydrogenase (EC 1.1.1.205). Genes: guaB (Swoo_1559, B1KLC0)
  IMP + NAD(+) + H2O = XMP + NADH + H(+) [RHEA:11708]
